Ubiquinone biosynthesis in Thiohalomonas denitrificans

Class: Cofactor biosynthesis. Proteins placed by automatic annotation (unreviewed entries).

Member: chorismate lyase (EC 4.1.3.40). Genes: ubiC (SAMN03097708_02750, A0A1G5QSW3)
  chorismate = 4-hydroxybenzoate + pyruvate [RHEA:16505]
Member: 4-hydroxybenzoate polyprenyltransferase (EC 2.5.1.39). Genes: ubiA (SAMN03097708_01183, A0A1G5Q2U4)
  all-trans-octaprenyl diphosphate + 4-hydroxybenzoate = 4-hydroxy-3-(all-trans-octaprenyl)benzoate + diphosphate [RHEA:27782]
Member: 2-methoxy-6-polyprenyl-1,4-benzoquinol methylase (EC 2.1.1.201); demethylmenaquinone methyltransferase (EC 2.1.1.163). Genes: ubiE (SAMN03097708_02767, A0A1G5QT44)
  a 2-methoxy-6-(all-trans-polyprenyl)benzene-1,4-diol + S-adenosyl-L-methionine = a 5-methoxy-2-methyl-3-(all-trans-polyprenyl)benzene-1,4-diol + S-adenosyl-L-homocysteine + H(+) [RHEA:28286]
  a 2-demethylmenaquinol + S-adenosyl-L-methionine = a menaquinol + S-adenosyl-L-homocysteine + H(+) [RHEA:42640]
Member: 4-hydroxy-3-polyprenylbenzoate decarboxylase (EC 4.1.1.98). Genes: ubiD (SAMN03097708_00925, A0A1G5PUU2)
  a 4-hydroxy-3-(all-trans-polyprenyl)benzoate + H(+) = a 2-(all-trans-polyprenyl)phenol + CO2 [RHEA:41680]
Member: 3-demethylubiquinol 3-O-methyltransferase (EC 2.1.1.64); 2-polyprenyl-6-hydroxyphenol methylase (EC 2.1.1.222). Genes: ubiG (SAMN03097708_00099, A0A1G5PIC6)
  a 3-demethylubiquinol + S-adenosyl-L-methionine = a ubiquinol + S-adenosyl-L-homocysteine + H(+) [RHEA:44380]
  a 3-(all-trans-polyprenyl)benzene-1,2-diol + S-adenosyl-L-methionine = a 2-methoxy-6-(all-trans-polyprenyl)phenol + S-adenosyl-L-homocysteine + H(+) [RHEA:31411]
Member: 3-demethoxyubiquinol 3-hydroxylase (EC 1.14.99.60). Genes: coq7 (SAMN03097708_02128, A0A1G5QIL6)
  a 5-methoxy-2-methyl-3-(all-trans-polyprenyl)benzene-1,4-diol + AH2 + O2 = a 3-demethylubiquinol + A + H2O [RHEA:50908]
Other members. Genes: ubiU (SAMN03097708_02170, A0A1G5QIF6), ubiT (SAMN03097708_02168, A0A1G5QJ52), ubiV (SAMN03097708_02169, A0A1G5QJY3), ubiB (SAMN03097708_02769, A0A1G5QT24), ubiJ (SAMN03097708_02768, A0A1G5QV97), ubiK (SAMN03097708_03061, A0A1G5QYQ2), SAMN03097708_03290 (A0A1G5R2N1), SAMN03097708_03291 (A0A1G5R315)
